EMBL GEMs Carnobacterium viridans MPL 11: Nucleotides and nucleic acids
Organism: Carnobacterium viridans MPL 11
9 reactions and 7 genes.
The model file names no subsystems; reactions are grouped by the subsystem or pathway that their identifiers have in BiGG, VMH, KEGG or MetaCyc, so a group may be only a fragment of its pathway.

1. Deoxycytidine kinase, EC 2.7.1.145, 2.7.1.213, 2.7.1.74
   ATP + Deoxycytidine => ADP + DCMP + H+  (cytosol)
   Genes: WP_035023395.1

2. Deoxyinosine kinase
   ATP + Deoxyinosine => ADP + DIMP  (cytosol)
   Genes: WP_089976845.1

3. NAD kinase  GTP, EC 2.7.1.23
   GTP + Nicotinamide adenine dinucleotide => GDP + H+ + Nicotinamide adenine dinucleotide phosphate  (cytosol)
   Genes: WP_035022097.1

4. NAD kinase  dATP, EC 2.7.1.23
   DATP + Nicotinamide adenine dinucleotide => DADP + H+ + Nicotinamide adenine dinucleotide phosphate  (cytosol)
   Genes: WP_035022097.1

5. NAD kinase  dGTP, EC 2.7.1.23
   DGTP + Nicotinamide adenine dinucleotide => DGDP + H+ + Nicotinamide adenine dinucleotide phosphate  (cytosol)
   Genes: WP_035022097.1

6. NAD kinase  dCTP, EC 2.7.1.23
   DCTP + Nicotinamide adenine dinucleotide => DCDP + H+ + Nicotinamide adenine dinucleotide phosphate  (cytosol)
   Genes: WP_035022097.1

7. NAD kinase  dTTP, EC 2.7.1.23
   DTTP + Nicotinamide adenine dinucleotide => DTDP + H+ + Nicotinamide adenine dinucleotide phosphate  (cytosol)
   Genes: WP_035022097.1

8. Phosphoribosylformylglycinamidine synthase, EC 6.3.5.3
   ATP + N2-Formyl-N1-(5-phospho-D-ribosyl)glycinamide + L-Glutamine + H2O => ADP + 2-(Formamido)-N1-(5-phospho-D-ribosyl)acetamidine + L-Glutamate + 2 H+ + Phosphate  (cytosol)
   Genes: WP_035020698.1 and WP_089977112.1 and WP_089978730.1

9. Phosphoribosylaminoimidazole synthetase, EC 6.3.3.1
   ATP + 2-(Formamido)-N1-(5-phospho-D-ribosyl)acetamidine => ADP + 5-amino-1-(5-phospho-D-ribosyl)imidazole + H+ + Phosphate  (cytosol)
   Genes: WP_089977108.1

Genes: WP_035023395.1, WP_089976845.1, WP_035022097.1, WP_089977108.1, WP_035020698.1, WP_089977112.1, WP_089978730.1